RNA processing > organelle machinery > RNA modification > C-to-U RNA editing > PPR-type RNA editing factor activities > RNA editing factor (MEF14)
Utricularia gibba, MapMan bin assignment (PLAZA 5.0)

Identifier: 16.11.3.3.4.12
Parent bin: RNA processing > organelle machinery > RNA modification > C-to-U RNA editing > PPR-type RNA editing factor activities

Genes assigned to this bin (2):
- unitig_37.g12040
- unitig_37.g12041
